EMBL GEMs Acinetobacter bouvetii DSM 14964 CIP 107468: NAD Metabolism
Organism: Acinetobacter bouvetii DSM 14964 CIP 107468
4 reactions and 2 genes.
The model file names no subsystems; reactions are grouped by the subsystem or pathway that their identifiers have in BiGG, VMH, KEGG or MetaCyc, so a group may be only a fragment of its pathway.

- ATP + Deamino-NAD+ + L-Glutamine + H2O -> AMP + L-Glutamate + H+ + Nicotinamide adenine dinucleotide + Diphosphate in the cytosol. Nicotinate-mononucleotide adenylyltransferase (EC 6.3.5.1), encoded by WP_005008239.1.
- H2O + NMN -> Phosphate + N Ribosylnicotinamide C11H15N2O5 in the cytosol. Nicotinamide ribonucleotide phosphohydrolase (EC 3.1.3.5), encoded by WP_005008264.1.
- H+ + Nicotinate + Alpha-D-Ribose 1-phosphate -> Phosphate + Nicotinate D-ribonucleoside in the cytosol. Nucleotide phosphatase (EC 2.4.2.1), no gene assigned.
- ATP + Nicotinate D-ribonucleoside -> ADP + H+ + Nicotinate D-ribonucleotide in the cytosol. Nicotinate D-ribonucleotide synthase (ATP) (EC 2.7.1.173), encoded by WP_005008264.1.

Genes: WP_005008239.1, WP_005008264.1